Pathway: Nucleotide excision repair - Pseudolactococcus paracarnosus
KEGG pathway lpaa03420
Organism: Pseudolactococcus paracarnosus (Prokaryotes > Bacteria > Bacilli > Pseudolactococcus)
Projected from a reference pathway through KEGG orthologs, so not all of it need apply to this organism.
Class: Genetic Information Processing > Replication and repair

Nucleotide excision repair (NER) is a mechanism to recognize and repair bulky DNA damage caused by compounds, environmental carcinogens, and exposure to UV-light. In humans hereditary defects in the NER pathway are linked to at least three diseases: xeroderma pigmentosum (XP), Cockayne syndrome (CS), and trichothiodystrophy (TTD). The repair of damaged DNA involves at least 30 polypeptides within two different sub-pathways of NER known as transcription-coupled repair (TCR-NER) and global genome repair (GGR-NER). TCR refers to the expedited repair of lesions located in the actively transcribed strand of genes by RNA polymerase II (RNAP II). In GGR-NER the first step of damage recognition involves XPC-hHR23B complex together with XPE complex (in prokaryotes, uvrAB complex). The following steps of GGR-NER and TCR-NER are similar.

Genes
BHS01_11085: transcription-repair coupling factor [K03723; EC 5.6.2.4]
BHS01_08165: excinuclease ABC subunit A [K03701]
BHS01_03350: excinuclease ABC subunit B [K03702]
BHS01_06940: excinuclease ABC subunit C [K03703]
BHS01_04660: ATP-dependent DNA helicase PcrA [K03657; EC 5.6.2.4]
BHS01_01570: DNA polymerase I [K02335; EC 2.7.7.7]
ligA (BHS01_03205): DNA ligase (NAD(+)) LigA [K01972; EC 6.5.1.2]
